Cofactor and Prosthetic Group Biosynthesis in Alicyclobacillus vulcanalis DSM 16176
Subsystem of EMBL GEMs Alicyclobacillus vulcanalis DSM 16176, a genome-scale metabolic model of Alicyclobacillus vulcanalis DSM 16176. It holds 102 reactions and 91 genes.
The model file names no subsystems; reactions are grouped by the subsystem or pathway that their identifiers have in BiGG, VMH, KEGG or MetaCyc, so a group may be only a fragment of its pathway.

1. 4-amino-4-deoxychorismate synthase (ADCS), EC 2.6.1.85
   Chorismate + L-Glutamine -> 4-amino-4-deoxychorismate + L-Glutamate  (cytosol)
   Genes: WP_076347235.1

2. 4-aminobenzoate synthase (ADCL), EC 4.1.3.38
   4-amino-4-deoxychorismate -> 4-Aminobenzoate + H+ + Pyruvate  (cytosol)
   Genes: WP_076345259.1 or WP_076347235.1

3. Dihydropteroate synthase (DHPS2), EC 2.5.1.15
   4-Aminobenzoate + 6-hydroxymethyl-dihydropterin pyrophosphate -> Dihydropteroate + Diphosphate  (cytosol)
   Genes: WP_076346790.1

4. Dihydrofolate synthase (DHFS), EC 6.3.2.17
   ATP + Dihydropteroate + L-Glutamate -> ADP + 7,8-Dihydrofolate + H+ + Phosphate  (cytosol)
   Genes: WP_076344925.1

5. Dihydrofolate reductase (DHFR), EC 1.5.1.3
   7,8-Dihydrofolate + H+ + NADPH <-> NADP+ + 5,6,7,8-Tetrahydrofolate  (cytosol)

6. 1-deoxy-D-xylulose 5-phosphate synthase (DXPS), EC 2.2.1.7
   Glyceraldehyde 3-phosphate + H+ + Pyruvate -> CO2 + 1-deoxy-D-xylulose 5-phosphate  (cytosol)
   Genes: WP_076344169.1

7. 1-deoxy-D-xylulose reductoisomerase (DXPRIi), EC 1.1.1.267
   1-deoxy-D-xylulose 5-phosphate + H+ + NADPH -> 2-C-methyl-D-erythritol 4-phosphate + NADP+  (cytosol)
   Genes: WP_076347111.1

8. 2-C-methyl-D-erythritol 4-phosphate cytidylyltransferase (MEPCT), EC 2.7.7.60
   2-C-methyl-D-erythritol 4-phosphate + CTP + H+ -> 4-(cytidine 5'-diphospho)-2-C-methyl-D-erythritol + Diphosphate  (cytosol)
   Genes: WP_076345565.1

9. 4-(cytidine 5'-diphospho)-2-C-methyl-D-erythritol kinase (CDPMEK), EC 2.7.1.148
   4-(cytidine 5'-diphospho)-2-C-methyl-D-erythritol + ATP -> 2-phospho-4-(cytidine 5'-diphospho)-2-C-methyl-D-erythritol + ADP + H+  (cytosol)
   Genes: WP_076346742.1

10. 2-C-methyl-D-erythritol 2,4-cyclodiphosphate synthase (MECDPS), EC 4.6.1.12
   2-phospho-4-(cytidine 5'-diphospho)-2-C-methyl-D-erythritol -> 2-C-methyl-D-erythritol 2,4-cyclodiphosphate + CMP  (cytosol)
   Genes: WP_076345563.1

11. 2C-methyl-D-erythritol 2,4 cyclodiphosphate dehydratase (MECDPDH2)
   2-C-methyl-D-erythritol 2,4-cyclodiphosphate + NADH -> 1-hydroxy-2-methyl-2-(E)-butenyl 4-diphosphate + H2O + NAD+  (cytosol)
   Genes: WP_076346273.1

12. 1-hydroxy-2-methyl-2-(E)-butenyl 4-diphosphate reductase (dmpp) (DMPPS), EC 1.17.1.2
   H+ + 1-hydroxy-2-methyl-2-(E)-butenyl 4-diphosphate + NADH -> Dimethylallyl diphosphate + H2O + NAD+  (cytosol)
   Genes: WP_076346143.1 or WP_076347586.1

13. Dimethylallyltranstransferase (DMATT), EC 2.5.1.1
   Dimethylallyl diphosphate + Isopentenyl diphosphate -> Geranyl diphosphate + Diphosphate  (cytosol)
   Genes: WP_076344829.1 or WP_076345960.1

14. Geranyltranstransferase (GRTT), EC 2.5.1.10
   Geranyl diphosphate + Isopentenyl diphosphate -> Farnesyl diphosphate + Diphosphate  (cytosol)
   Genes: WP_076344179.1 or WP_076344829.1

15. Heme O synthase (HEMEOS), EC 2.5.1.-
   Farnesyl diphosphate + H2O + Protoheme -> Heme O + Diphosphate  (cytosol)
   Genes: WP_076344302.1

16. Octaprenyl pyrophosphate synthase (OCTDPS), EC 2.5.1.90
   Farnesyl diphosphate + 5 Isopentenyl diphosphate -> All-trans-Octaprenyl diphosphate + 5 Diphosphate  (cytosol)

17. 1,4-dihydroxy-2-naphthoate octaprenyltransferase (DHNAOT)
   1,4-Dihydroxy-2-naphthoate + All-trans-Octaprenyl diphosphate -> 2-Demethylmenaquinone 8 + CO2 + H+ + Diphosphate  (cytosol)

18. S-adenosylmethione:2-demethylmenaquinone methyltransferase (AMMQT8_2)
   2-Demethylmenaquinone 8 + S-Adenosyl-L-methionine -> S-Adenosyl-L-homocysteine + H+ + Menaquinone 8  (cytosol)
   Genes: WP_076347361.1

19. L-aspartate oxidase (ASPO4)
   L-Aspartate + Menaquinone 8 -> H+ + Iminoaspartate + Menaquinol 8  (cytosol)
   Genes: WP_076344119.1

20. Quinolinate synthase (QULNS), EC 2.5.1.72
   Dihydroxyacetone phosphate + Iminoaspartate -> 2 H2O + Phosphate + Quinolinate  (cytosol)
   Genes: WP_076344121.1

21. Nicotinate-nucleotide diphosphorylase (carboxylating) (NNDPR), EC 2.4.2.19
   2 H+ + 5-Phospho-alpha-D-ribose 1-diphosphate + Quinolinate -> CO2 + Nicotinate D-ribonucleotide + Diphosphate  (cytosol)
   Genes: WP_076344117.1

22. Hydroxybenzoate octaprenyltransferase (HBZOPT), EC 2.5.1.39
   4-Hydroxybenzoate + All-trans-Octaprenyl diphosphate -> 3-Octaprenyl-4-hydroxybenzoate + Diphosphate  (cytosol)

23. Octaprenyl-hydroxybenzoate decarboxylase (OPHBDC), EC 4.1.1.98
   3-Octaprenyl-4-hydroxybenzoate + H+ -> 2-Octaprenylphenol + CO2  (cytosol)
   Genes: WP_076347451.1 or WP_084182558.1 or (WP_076347451.1 and WP_084182558.1)

24. 2-Octaprenylphenol hydroxylase (OPHHX)
   2-Octaprenylphenol + 0.5 O2 -> 2-Octaprenyl-6-hydroxyphenol  (cytosol)
   Genes: WP_084182366.1

25. Isopentenyl-diphosphate D-isomerase (IPDDI), EC 5.3.3.2
   Isopentenyl diphosphate <-> Dimethylallyl diphosphate  (cytosol)
   Genes: WP_076344670.1

26. 1-hydroxy-2-methyl-2-(E)-butenyl 4-diphosphate reductase (ipdp) (IPDPS), EC 1.17.1.2
   H+ + 1-hydroxy-2-methyl-2-(E)-butenyl 4-diphosphate + NADH -> H2O + Isopentenyl diphosphate + NAD+  (cytosol)
   Genes: WP_076346143.1 or WP_076347586.1

27. Pyridoxine 5'-phosphate synthase (PDX5PS)
   1-deoxy-D-xylulose 5-phosphate + NAD+ + O-Phospho-4-hydroxy-L-threonine -> CO2 + H+ + 2 H2O + NADH + Pyridoxine 5'-phosphate + Phosphate  (cytosol)
   Genes: WP_076345816.1

28. Pyridoxine 5'-phosphate oxidase (PDX5POi), EC 1.4.3.5
   O2 + Pyridoxine 5'-phosphate -> Hydrogen peroxide + Pyridoxal 5'-phosphate  (cytosol)
   Genes: WP_076348480.1

29. D-alanine transaminase (ALATA_D2)
   D-Alanine + Pyridoxal 5'-phosphate -> Pyridoxamine 5'-phosphate + Pyruvate  (cytosol)

30. Pyridoxamine 5'-phosphate oxidase (PYAM5PO), EC 1.4.3.5
   H2O + O2 + Pyridoxamine 5'-phosphate -> Hydrogen peroxide + Ammonium + Pyridoxal 5'-phosphate  (cytosol)
   Genes: WP_076348480.1

31. Thiazole phosphate synthesis (THZPSN)
   ATP + L-Cysteine + 1-deoxy-D-xylulose 5-phosphate + L-Tyrosine -> 4-Methyl-5-(2-phosphoethyl)-thiazole + L-Alanine + AMP + CO2 + H+ + H2O + Diphosphate + 4-Hydroxy-benzyl alcohol  (cytosol)
   Genes: WP_076344111.1

32. Thiamine-phosphate diphosphorylase (TMPPP), EC 2.5.1.3
   2-Methyl-4-amino-5-hydroxymethylpyrimidine diphosphate + 4-Methyl-5-(2-phosphoethyl)-thiazole + H+ -> Diphosphate + Thiamin monophosphate  (cytosol)
   Genes: WP_076345095.1 or WP_076345099.1

33. Thiamine-phosphate kinase (TMPK), EC 2.7.4.16
   ATP + Thiamin monophosphate -> ADP + Thiamine diphosphate  (cytosol)
   Genes: WP_076348496.1

34. Acidphosphatase (THMDP), EC 3.1.3.2
   2 H2O + Thiamine diphosphate -> H+ + 2 Phosphate + Thiamin  (cytosol)

35. Thiazole phosphate synthesis (THZPSN3)
   ATP + Dehydroglycine + 1-deoxy-D-xylulose 5-phosphate + H+ + IscS with bound sulfur + NADPH -> 4-Methyl-5-(2-phosphoethyl)-thiazole + AMP + CO2 + 2 H2O + IscS sulfur acceptor protein + NADP+ + Diphosphate  (cytosol)
   Genes: (WP_076344106.1 and WP_076344109.1 and WP_076344113.1 and WP_076345271.1) or (WP_076344106.1 and WP_076344109.1 and WP_076344113.1 and WP_076348144.1)

36. ISC Cysteine desulfuration (ICYSDS)
   L-Cysteine + IscS sulfur acceptor protein -> L-Alanine + IscS with bound sulfur  (cytosol)
   Genes: WP_076345271.1 or WP_076348144.1

37. Glutamyl-tRNA synthetase (GLUTRS), EC 6.1.1.24
   ATP + L-Glutamate + TRNA (Glu) -> AMP + L-Glutamyl-tRNA(Glu) + Diphosphate  (cytosol)
   Genes: WP_076344983.1 or WP_076345561.1 or WP_076346367.1

38. Glutamyl-tRNA reductase (GLUTRR), EC 1.2.1.70
   L-Glutamyl-tRNA(Glu) + H+ + NADPH -> L-Glutamate 1-semialdehyde + NADP+ + TRNA (Glu)  (cytosol)
   Genes: WP_076345382.1

39. Glutamate-1-semialdehyde aminotransferase (G1SAT), EC 5.4.3.8
   L-Glutamate 1-semialdehyde <-> 5-Amino-4-oxopentanoate  (cytosol)
   Genes: WP_076344933.1 or WP_076345282.1

40. Porphobilinogen synthase (PPBNGS), EC 4.2.1.24
   2 5-Amino-4-oxopentanoate -> H+ + 2 H2O + Porphobilinogen  (cytosol)
   Genes: WP_076345380.1

41. Hydroxymethylbilane synthase (HMBS), EC 4.3.1.8
   H2O + 4 Porphobilinogen -> Hydroxymethylbilane + 4 Ammonium  (cytosol)
   Genes: WP_076344937.1

42. Uroporphyrinogen-III synthase (UPP3S), EC 4.2.1.75
   Hydroxymethylbilane -> H2O + Uroporphyrinogen III  (cytosol)
   Genes: WP_076344214.1

43. Uroporphyrinogen methyltransferase (UPP3MT), EC 2.1.1.107
   2 S-Adenosyl-L-methionine + Uroporphyrinogen III -> 2 S-Adenosyl-L-homocysteine + Dihydrosirohydrochlorin + H+  (cytosol)
   Genes: WP_076344208.1 or WP_076344214.1

44. Sirohydrochlorin dehydrogenase (NAD) (SHCHD2), EC 1.3.1.76
   Dihydrosirohydrochlorin + NAD+ -> H+ + NADH + Sirohydrochlorin  (cytosol)
   Genes: WP_076344208.1

45. Sirohydrochlorin ferrochelatase (SHCHF), EC 4.99.1.4
   Fe2+ + Sirohydrochlorin -> 3 H+ + Siroheme  (cytosol)
   Genes: WP_076344208.1

46. Uroporphyrinogen decarboxylase (uroporphyrinogen III) (UPPDC1), EC 4.1.1.37
   4 H+ + Uroporphyrinogen III -> 4 CO2 + Coproporphyrinogen III  (cytosol)
   Genes: WP_076348608.1

47. Coproporphyrinogen oxidase (O2 required) (CPPPGO), EC 1.3.3.3
   Coproporphyrinogen III + 2 H+ + O2 -> 2 CO2 + 2 H2O + Protoporphyrinogen IX  (cytosol)
   Genes: WP_076345408.1

48. Protoporphyrinogen oxidase (aerobic) (PPPGO), EC 1.3.3.4
   1.5 O2 + Protoporphyrinogen IX -> 3 H2O + Protoporphyrin  (cytosol)
   Genes: WP_076345641.1 or WP_076348612.1

49. Ferrochelatase (FCLT), EC 4.99.1.1
   Fe2+ + Protoporphyrin -> 2 H+ + Protoheme  (cytosol)

50. O-Phospho-4-hydroxy-L-threonine:2-oxoglutarate aminotransferase (OHPBAT), EC 2.6.1.52
   L-Glutamate + 2-Oxo-3-hydroxy-4-phosphobutanoate <-> 2-Oxoglutarate + O-Phospho-4-hydroxy-L-threonine  (cytosol)

51. S-adenosylmethione:2-demthylmenaquinole methyltransferase (menaquinone 8) (AMMQLT8), EC 2.1.1.163
   2-Demethylmenaquinol 8 + S-Adenosyl-L-methionine -> S-Adenosyl-L-homocysteine + H+ + Menaquinol 8  (cytosol)
   Genes: WP_076347361.1

52. 4-amino-2-methyl-5-phosphomethylpyrimidine synthetase (AMPMS)
   5-amino-1-(5-phospho-D-ribosyl)imidazole + H2O -> 4-Amino-2-methyl-5-phosphomethylpyrimidine + 2 Formate + 4 H+  (cytosol)
   Genes: WP_076343869.1

53. Phosphomethylpyrimidine kinase (PMPK), EC 2.7.4.7
   4-Amino-2-methyl-5-phosphomethylpyrimidine + ATP -> 2-Methyl-4-amino-5-hydroxymethylpyrimidine diphosphate + ADP  (cytosol)
   Genes: WP_076345095.1

54. 4-amino-2-methyl-5-phosphomethylpyrimidine synthetase (AMPMS2)
   5-amino-1-(5-phospho-D-ribosyl)imidazole + H2O + NAD+ -> 4-Amino-2-methyl-5-phosphomethylpyrimidine + 2 Formate + 3 H+ + NADH  (cytosol)
   Genes: WP_076343869.1

55. Aspartate 1-decarboxylase (ASP1DC), EC 4.1.1.15
   L-Aspartate + H+ -> Beta-Alanine + CO2  (cytosol)
   Genes: WP_076348887.1

56. Pantothenate synthase (PANTS), EC 6.3.2.1
   Beta-Alanine + ATP + (R)-Pantoate -> AMP + H+ + (R)-Pantothenate + Diphosphate  (cytosol)
   Genes: WP_076343937.1

57. Pantothenate kinase (PNTK), EC 2.7.1.33
   ATP + (R)-Pantothenate -> D-4'-Phosphopantothenate + ADP + H+  (cytosol)
   Genes: WP_076344493.1

58. Phosphopantothenate-cysteine ligase (PPNCL2), EC 6.3.2.5
   D-4'-Phosphopantothenate + CTP + L-Cysteine -> N-((R)-4-Phosphopantothenoyl)-L-cysteine + CMP + H+ + Diphosphate  (cytosol)
   Genes: WP_076348068.1

59. Phosphopantothenoylcysteine decarboxylase (PPCDC), EC 4.1.1.36
   N-((R)-4-Phosphopantothenoyl)-L-cysteine + H+ -> CO2 + Pantetheine 4'-phosphate  (cytosol)
   Genes: WP_076348068.1

60. Pantetheine-phosphate adenylyltransferase (PTPATi), EC 2.7.7.3
   ATP + H+ + Pantetheine 4'-phosphate -> Dephospho-CoA + Diphosphate  (cytosol)
   Genes: WP_076348100.1

61. Dephospho-CoA kinase (DPCOAK), EC 2.7.1.24
   ATP + Dephospho-CoA -> ADP + CoA + H+  (cytosol)
   Genes: WP_076344380.1

62. L-aspartate oxidase (ASPO3)
   L-Aspartate + Ubiquinone-8 -> H+ + Iminoaspartate + Ubiquinol-8  (cytosol)
   Genes: WP_076344119.1

63. L-aspartate oxidase (ASPO5), EC 1.5.99
   L-Aspartate + Fumarate -> H+ + Iminoaspartate + Succinate  (cytosol)
   Genes: WP_076344119.1

64. L-aspartate oxidase (ASPO6), EC 1.4.3.16
   L-Aspartate + O2 -> H+ + Hydrogen peroxide + Iminoaspartate  (cytosol)
   Genes: WP_076344119.1

65. Biotin synthase (BTS3r), EC 2.8.1.6
   Dethiobiotin + 2 Sulfur <-> Biotin + Hydrogen sulfide  (cytosol)

66. 3,4-Dihydroxy-2-butanone-4-phosphate synthase (DB4PS), EC 4.1.99.12
   D-Ribulose 5-phosphate -> 3,4-dihydroxy-2-butanone 4-phosphate + Formate + H+  (cytosol)
   Genes: WP_076346243.1

67. Riboflavin synthase (RBFSa), EC 2.5.1.78
   4-(1-D-Ribitylamino)-5-aminouracil + 3,4-dihydroxy-2-butanone 4-phosphate -> 6,7-Dimethyl-8-(1-D-ribityl)lumazine + 2 H2O + Phosphate  (cytosol)
   Genes: WP_076346241.1 or (WP_076346241.1 and WP_076346245.1)

68. Riboflavin synthase (RBFSb), EC 2.5.1.9
   2 6,7-Dimethyl-8-(1-D-ribityl)lumazine -> 4-(1-D-Ribitylamino)-5-aminouracil + Riboflavin  (cytosol)
   Genes: WP_076346241.1 or (WP_076346241.1 and WP_076346245.1)

69. Riboflavin kinase (RBFK), EC 2.7.1.26
   ATP + Riboflavin -> ADP + FMN + H+  (cytosol)
   Genes: WP_076347085.1

70. FMN adenylyltransferase (FMNAT), EC 2.7.7.2
   ATP + FMN + H+ -> FAD + Diphosphate  (cytosol)
   Genes: WP_076347085.1

71. FMN reductase (FMNRx), EC 1.5.1.42
   FMN + H+ + NADH -> Reduced FMN + NAD+  (cytosol)
   Genes: WP_076345161.1

72. Erythrose 4-phosphate dehydrogenase (E4PD), EC 1.2.1.72
   D-Erythrose 4-phosphate + H2O + NAD+ <-> 4-Phospho-D-erythronate + 2 H+ + NADH  (cytosol)
   Genes: WP_076344497.1

73. Erythronate 4-phosphate (4per) dehydrogenase (PERD), EC 1.1.1.290
   4-Phospho-D-erythronate + NAD+ <-> H+ + NADH + 2-Oxo-3-hydroxy-4-phosphobutanoate  (cytosol)
   Genes: WP_084182634.1

74. FAD reductase (FADRx), EC 1.5.1.45
   FAD + H+ + NADH -> FADH2 + NAD+  (cytosol)
   Genes: WP_076345057.1

75. Glutathione oxidoreductase (GTHOr), EC 1.8.1.7
   Oxidized glutathione + H+ + NADPH <-> 2 Reduced glutathione + NADP+  (cytosol)
   Genes: WP_084182567.1

76. GTP cyclohydrolase I (GTPCI), EC 3.5.4.16
   GTP + H2O -> 2-Amino-4-hydroxy-6-(erythro-1,2,3-trihydroxypropyl)dihydropteridine triphosphate + Formate + H+  (cytosol)
   Genes: WP_076345322.1 or WP_076346183.1

77. Dihydroneopterin triphosphate pyrophosphatase (DNTPPA), EC 3.6.1.67
   2-Amino-4-hydroxy-6-(erythro-1,2,3-trihydroxypropyl)dihydropteridine triphosphate + H2O -> Dihydroneopterin monophosphate + H+ + Diphosphate  (cytosol)
   Genes: WP_076346055.1 or WP_076347027.1 or WP_076349262.1

78. Dihydroneopterin monophosphate dephosphorylase (DNMPPA), EC 3.6.1.-
   Dihydroneopterin monophosphate + H2O -> Dihydroneopterin + Phosphate  (cytosol)
   Genes: WP_076347027.1

79. Dihydroneopterin aldolase reversible (DHNPA2r), EC 4.1.2.25
   Dihydroneopterin <-> 6-hydroxymethyl dihydropterin + Glycolaldehyde  (cytosol)
   Genes: WP_076345651.1

80. 6-hydroxymethyl-dihydropterin pyrophosphokinase (HPPK2), EC 2.7.6.3
   6-hydroxymethyl dihydropterin + ATP -> 6-hydroxymethyl-dihydropterin pyrophosphate + AMP + H+  (cytosol)
   Genes: WP_076346792.1

81. GTP cyclohydrolase II (25drapp) (GTPCII2), EC 3.5.4.25
   GTP + 3 H2O -> 2,5-Diamino-6-(ribosylamino)-4-(3H)-pyrimidinone 5'-phosphate + Formate + 2 H+ + Diphosphate  (cytosol)
   Genes: WP_076346243.1

82. Diaminohydroxyphosphoribosylaminopryrimidine deaminase (25drapp) (DHPPDA2), EC 3.5.4.26
   2,5-Diamino-6-(ribosylamino)-4-(3H)-pyrimidinone 5'-phosphate + H+ + H2O -> 5-Amino-6-(5'-phosphoribosylamino)uracil + Ammonium  (cytosol)
   Genes: WP_076346247.1

83. 5-amino-6-(5-phosphoribosylamino)uracil reductase (APRAUR), EC 1.1.1.193
   5-Amino-6-(5'-phosphoribosylamino)uracil + H+ + NADPH -> 5-Amino-6-(5'-phosphoribitylamino)uracil + NADP+  (cytosol)
   Genes: WP_076346247.1

84. Pyrimidine phosphatase (PMDPHT), EC 3.1.3.-
   5-Amino-6-(5'-phosphoribitylamino)uracil + H2O -> 4-(1-D-Ribitylamino)-5-aminouracil + Phosphate  (cytosol)

85. GTP diphosphokinase (GTPDPK), EC 2.7.6.5
   ATP + GTP -> AMP + Guanosine 3'-diphosphate 5'-triphosphate + H+  (cytosol)
   Genes: WP_076348622.1

86. Guanosine 3'-diphosphate 5'-triphosphate 3'-diphosphatase (GDPTPDP), EC 3.1.7.2
   Guanosine 3'-diphosphate 5'-triphosphate + H2O -> GTP + Diphosphate  (cytosol)

87. Hydroxyethylthiazole kinase (HETZK), EC 2.7.1.50
   4-Methyl-5-(2-hydroxyethyl)-thiazole + ATP -> 4-Methyl-5-(2-phosphoethyl)-thiazole + ADP + H+  (cytosol)
   Genes: WP_076345097.1

88. Hydroxymethylpyrimidine kinase (ATP) (HMPK1), EC 2.7.1.49
   4-Amino-5-hydroxymethyl-2-methylpyrimidine + ATP -> 4-Amino-2-methyl-5-phosphomethylpyrimidine + ADP + H+  (cytosol)
   Genes: WP_076345095.1

89. Isochorismate synthase (ICHORS), EC 5.4.4.2
   Chorismate <-> Isochorismate  (cytosol)
   Genes: WP_076345076.1

90. 3-methyl-2-oxobutanoate hydroxymethyltransferase (MOHMT), EC 2.1.2.11
   3-Methyl-2-oxobutanoate + H2O + 5,10-Methylenetetrahydrofolate -> 2-Dehydropantoate + 5,6,7,8-Tetrahydrofolate  (cytosol)
   Genes: WP_076343935.1

91. 2-dehydropantoate 2-reductase (DPR), EC 1.1.1.169
   2-Dehydropantoate + H+ + NADPH -> NADP+ + (R)-Pantoate  (cytosol)
   Genes: WP_076344581.1 or WP_076345755.1

92. NAD diphosphatase (NADDP), EC 3.6.1.9
   H2O + NAD+ -> AMP + 2 H+ + NMN  (cytosol)
   Genes: WP_076348403.1

93. Nicotinamide-nucleotide adenylyltransferase (NMNAT), EC 2.7.7.18
   ATP + H+ + NMN -> NAD+ + Diphosphate  (cytosol)
   Genes: WP_076345247.1

94. NAD kinase (NADK), EC 2.7.1.23
   ATP + NAD+ -> ADP + H+ + NADP+  (cytosol)
   Genes: WP_076344821.1

95. NAD synthase (nh3) (NADS1), EC 6.3.1.5
   ATP + Deamino-NAD+ + Ammonium -> AMP + H+ + NAD+ + Diphosphate  (cytosol)
   Genes: WP_076347464.1 or (WP_076348660.1 and WP_084182607.1)

96. Nicotinamidase (NNAM), EC 3.5.1.19
   H2O + Nicotinamide -> Nicotinate + Ammonium  (cytosol)
   Genes: WP_076346359.1 or WP_076346515.1

97. Ribosylnicotinamide kinase (RNMK), EC 2.7.1.22
   ATP + N Ribosylnicotinamide C11H15N2O5 -> ADP + H+ + NMN  (cytosol)
   Genes: WP_076345770.1

98. O-succinylbenzoate-CoA synthase (SUCBZS), EC 4.2.1.113
   2-Succinyl-6-hydroxy-2,4-cyclohexadiene-1-carboxylate -> H2O + O-Succinylbenzoate  (cytosol)
   Genes: WP_076348157.1

99. O-succinylbenzoate-CoA ligase (SUCBZL), EC 6.2.1.26
   ATP + CoA + O-Succinylbenzoate -> AMP + Diphosphate + O-Succinylbenzoyl-CoA  (cytosol)
   Genes: WP_076345392.1

100. Naphthoate synthase (NPHS), EC 4.1.3.36
   O-Succinylbenzoyl-CoA -> CoA + 1,4-Dihydroxy-2-naphthoate  (cytosol)
   Genes: WP_076345078.1

101. Tyrosine lyase (TYRL), EC 4.1.99.19
   S-Adenosyl-L-methionine + NADPH + L-Tyrosine -> P-Cresol + 5'-Deoxyadenosine + Dehydroglycine + H+ + L-Methionine + NADP+  (cytosol)
   Genes: WP_076344111.1

102. 5'-deoxyadenosine nuclosidase (5DOAN)
   5'-Deoxyadenosine + H2O -> 5'-deoxyribose + Adenine  (cytosol)